Gluconeogenesis in Egibacter rhizosphaerae EGI 80759

Genome GCF_004322855.1 (Actinomycetota); 3 of 6 orthologous groups present.

- PpsA, Phosphoenolpyruvate synthase/pyruvate phosphate dikinase (COG0574; EC 2.7.9.1;EC 2.7.9.2): ER308_RS01255 (WP_131153329.1, 232 aa), ER308_RS02780 (WP_205745865.1, 444 aa)
- PckA, Phosphoenolpyruvate carboxykinase, ATP-dependent (COG1866; EC 4.1.1.49): ER308_RS07650 (WP_165491894.1, 513 aa)
- SuhB, Archaeal fructose-1,6-bisphosphatase (COG0483; EC 3.1.3.11): ER308_RS03085 (WP_131153643.1, 258 aa), ER308_RS04930 (WP_165491830.1, 293 aa), ER308_RS07605 (WP_165491892.1, 273 aa), ER308_RS15745 (WP_131155874.1, 265 aa), ER308_RS20450 (WP_131156695.1, 261 aa)
Not found in this genome: PckG (COG1274), Fbp (COG0158), FbpC (COG3855)
